# Pentose and glucuronate interconversions - Paracoccus albus
KEGG pathway pals00040
Organism: Paracoccus albus (Prokaryotes > Bacteria > Alphaproteobacteria > Paracoccus)
Projected from a reference pathway through KEGG orthologs, so not all of it need apply to this organism.
Class: Metabolism > Carbohydrate metabolism

Reactions
* UDP-glucose <=> UDP-glucuronate. UDP-glucose + H2O + 2 NAD+ <=> UDP-glucuronate + 2 NADH + 2 H+ (R00286, EC 1.1.1.22). Catalysed by UDPglucose 6-dehydrogenase: PAF20_15460.
* Xylitol <=> D-Xylulose. Xylitol + NAD+ <=> D-Xylulose + NADH + H+ (R01896, EC 1.1.1.14). Catalysed by L-iditol 2-dehydrogenase: PAF20_06785.
* D-Xylulose <=> D-Xylulose 5-phosphate. ATP + D-Xylulose <=> ADP + D-Xylulose 5-phosphate (R01639, EC 2.7.1.17). Catalysed by xylulokinase: PAF20_02975, PAF20_06790, PAF20_06840, PAF20_07095, PAF20_07380.
* D-Glucose 1-phosphate => UDP-glucose. UTP + D-Glucose 1-phosphate <=> Diphosphate + UDP-glucose (R00289, EC 2.7.7.9). Catalysed by UTP--glucose-1-phosphate uridylyltransferase: PAF20_16015.
* L-Xylulose <=> L-Lyxose (R01906, EC 5.3.1.-). Catalysed by L-rhamnose isomerase / sugar isomerase: rhaI (PAF20_01300).
* 2,5-Dioxopentanoate => 2-Oxoglutarate. 2,5-Dioxopentanoate + NADP+ + H2O <=> 2-Oxoglutarate + NADPH + H+ (R00264, EC 1.2.1.26). Catalysed by 2,5-dioxopentanoate dehydrogenase: PAF20_17055, PAF20_17465.
* 5-Dehydro-4-deoxy-D-glucuronate <=> (4S)-4,6-Dihydroxy-2,5-dioxohexanoate (R04383, EC 5.3.1.17). Catalysed by 4-deoxy-L-threo-5-hexosulose-uronate ketol-isomerase: kduI (PAF20_08395).
* 2-Dehydro-3-deoxy-D-gluconate <=> (4S)-4,6-Dihydroxy-2,5-dioxohexanoate. 2-Dehydro-3-deoxy-D-gluconate + NAD+ <=> (4S)-4,6-Dihydroxy-2,5-dioxohexanoate + NADH + H+ (R01542, EC 1.1.1.127). Catalysed by 2-dehydro-3-deoxy-D-gluconate 5-dehydrogenase: kduD (PAF20_09740).
* D-Ribulose 5-phosphate <=> D-Xylulose 5-phosphate (R01529, EC 5.1.3.1). Catalysed by ribulose-phosphate 3-epimerase: rpe (PAF20_13675).
* D-Ribulose <=> D-Ribulose 5-phosphate. ATP + D-Ribulose <=> ADP + D-Ribulose 5-phosphate (R01526, EC 2.7.1.47). Catalysed by D-ribulokinase: PAF20_00765.
* L-Arabinose <=> L-Ribulose (R01761, EC 5.3.1.4). Catalysed by L-arabinose isomerase: PAF20_01290.

Compounds on the reference map, across all species
Pyruvate; 2-Oxoglutarate; UDP-glucose; D-Glucose 1-phosphate; Glycerone phosphate; Glycerol; UDP-glucuronate; D-Xylose; D-Glucuronate; D-Ribulose 5-phosphate; 2-Dehydro-3-deoxy-D-gluconate; D-Arabinose; D-Xylulose 5-phosphate; L-Arabinose; Glycolaldehyde; D-Ribulose; D-Xylulose; L-Xylulose; D-Galacturonate; Xylitol; 2,5-Dioxopentanoate; Pectate; Ribitol; D-Lyxose; D-Xylonate; L-Ribulose; D-Mannonate; L-Arabitol; D-Tagaturonate; 3-Dehydro-L-gulonate; Pectin; CDP-ribitol; L-Gulonate; D-Altronate; D-Fructuronate; D-Ribitol 5-phosphate; L-Ribulose 5-phosphate; L-Lyxose; D-Arabitol; D-Xylonolactone; Digalacturonate; L-Glyceraldehyde; D-Xylono-1,4-lactone; beta-D-Glucuronoside; L-Xylulose 5-phosphate; 2-Dehydro-3-deoxy-D-xylonate; 5-Dehydro-4-deoxy-D-glucuronate; (4S)-4,6-Dihydroxy-2,5-dioxohexanoate; (4R,5S)-4,5,6-Trihydroxy-2,3-dioxohexanoate; D-Glucuronate 1-phosphate; L-Xylonate; L-Lyxonate; 4-(4-Deoxy-alpha-D-gluc-4-enuronosyl)-D-galacturonate; L-Xylulose 1-phosphate; 3-Dehydro-L-gulonate 6-phosphate; L-Galactonate; 2-Dehydro-3-deoxy-L-galactonate; D-Ribulose 1-phosphate; 4-Deoxy-L-threo-hex-4-enopyranuronate

Related pathways
* Glycolysis / Gluconeogenesis; Citrate cycle (TCA cycle); Pentose phosphate pathway; Galactose metabolism; Ascorbate and aldarate metabolism; Amino sugar and nucleotide sugar metabolism; Glycerolipid metabolism; Inositol phosphate metabolism; Riboflavin metabolism
